Purine metabolism - Colobus angolensis palliatus (Angola colobus)
KEGG pathway cang00230
Organism: Colobus angolensis palliatus (Angola colobus) (Eukaryotes > Animals > Mammals > Primates)
Genes are placed on KEGG's reference pathway by orthology. The organism may not use every step.
Class: Metabolism > Nucleotide metabolism

[De novo purine biosynthesis, PRPP + glutamine => IMP (module M00048, complete in this genome)]
1) 5-Phospho-alpha-D-ribose 1-diphosphate + L-Glutamine => 5-Phosphoribosylamine. 5-Phosphoribosylamine + Diphosphate + L-Glutamate <=> L-Glutamine + 5-Phospho-alpha-D-ribose 1-diphosphate + H2O (R01072, EC 2.4.2.14). Catalysed by amidophosphoribosyltransferase: PPAT (105525557).
2) 5-Phosphoribosylamine => 5'-Phosphoribosylglycinamide. ATP + 5-Phosphoribosylamine + Glycine <=> ADP + Orthophosphate + 5'-Phosphoribosylglycinamide (R04144, EC 6.3.4.13). Catalysed by phosphoribosylamine--glycine ligase / phosphoribosylglycinamide formyltransferase / phosphoribosylformylglycinamidine cyclo-ligase: GART (105517524).
3) 5'-Phosphoribosylglycinamide => 5'-Phosphoribosyl-N-formylglycinamide. 10-Formyltetrahydrofolate + 5'-Phosphoribosylglycinamide <=> Tetrahydrofolate + 5'-Phosphoribosyl-N-formylglycinamide (R04325, EC 2.1.2.2). Catalysed by phosphoribosylamine--glycine ligase / phosphoribosylglycinamide formyltransferase / phosphoribosylformylglycinamidine cyclo-ligase: GART.
4) 5'-Phosphoribosyl-N-formylglycinamide => 2-(Formamido)-N1-(5'-phosphoribosyl)acetamidine. ATP + 5'-Phosphoribosyl-N-formylglycinamide + L-Glutamine + H2O <=> ADP + Orthophosphate + 2-(Formamido)-N1-(5'-phosphoribosyl)acetamidine + L-Glutamate (R04463, EC 6.3.5.3). Catalysed by phosphoribosylformylglycinamidine synthase: PFAS (105523647).
5) 2-(Formamido)-N1-(5'-phosphoribosyl)acetamidine => Aminoimidazole ribotide. ATP + 2-(Formamido)-N1-(5'-phosphoribosyl)acetamidine <=> ADP + Orthophosphate + Aminoimidazole ribotide (R04208, EC 6.3.3.1). Catalysed by phosphoribosylamine--glycine ligase / phosphoribosylglycinamide formyltransferase / phosphoribosylformylglycinamidine cyclo-ligase: GART.
6) Aminoimidazole ribotide => 5-Carboxyamino-1-(5-phospho-D-ribosyl)imidazole. Reaction R07404. No gene is listed for this step.
7) 5-Carboxyamino-1-(5-phospho-D-ribosyl)imidazole <=> 1-(5-Phospho-D-ribosyl)-5-amino-4-imidazolecarboxylate. Reaction R07405. No gene is listed for this step.
* Alternative to steps 6-7: Aminoimidazole ribotide <=> 1-(5-Phospho-D-ribosyl)-5-amino-4-imidazolecarboxylate. 1-(5-Phospho-D-ribosyl)-5-amino-4-imidazolecarboxylate <=> Aminoimidazole ribotide + CO2 (R04209, EC 4.1.1.21). Catalysed by phosphoribosylaminoimidazole carboxylase / phosphoribosylaminoimidazole-succinocarboxamide synthase: PAICS (105525579), 105507807.
8) 1-(5-Phospho-D-ribosyl)-5-amino-4-imidazolecarboxylate <=> 1-(5'-Phosphoribosyl)-5-amino-4-(N-succinocarboxamide)-imidazole. ATP + 1-(5-Phospho-D-ribosyl)-5-amino-4-imidazolecarboxylate + L-Aspartate <=> ADP + Orthophosphate + 1-(5'-Phosphoribosyl)-5-amino-4-(N-succinocarboxamide)-imidazole (R04591, EC 6.3.2.6). Catalysed by phosphoribosylaminoimidazole carboxylase / phosphoribosylaminoimidazole-succinocarboxamide synthase: PAICS, 105507807.
9) 1-(5'-Phosphoribosyl)-5-amino-4-(N-succinocarboxamide)-imidazole <=> 1-(5'-Phosphoribosyl)-5-amino-4-imidazolecarboxamide. 1-(5'-Phosphoribosyl)-5-amino-4-(N-succinocarboxamide)-imidazole <=> Fumarate + 1-(5'-Phosphoribosyl)-5-amino-4-imidazolecarboxamide (R04559, EC 4.3.2.2). Catalysed by adenylosuccinate lyase: ADSL (105527744).
10) 1-(5'-Phosphoribosyl)-5-amino-4-imidazolecarboxamide => 1-(5'-Phosphoribosyl)-5-formamido-4-imidazolecarboxamide. 10-Formyltetrahydrofolate + 1-(5'-Phosphoribosyl)-5-amino-4-imidazolecarboxamide <=> Tetrahydrofolate + 1-(5'-Phosphoribosyl)-5-formamido-4-imidazolecarboxamide (R04560, EC 2.1.2.3). Catalysed by phosphoribosylaminoimidazolecarboxamide formyltransferase / IMP cyclohydrolase: ATIC (105504759).
11) 1-(5'-Phosphoribosyl)-5-formamido-4-imidazolecarboxamide <=> IMP. IMP + H2O <=> 1-(5'-Phosphoribosyl)-5-formamido-4-imidazolecarboxamide (R01127, EC 3.5.4.10). Catalysed by phosphoribosylaminoimidazolecarboxamide formyltransferase / IMP cyclohydrolase: ATIC.

[Adenine ribonucleotide degradation, AMP => Urate (module M00958, complete in this genome)]
1) AMP => IMP. AMP + H2O <=> IMP + Ammonia (R00181, EC 3.5.4.6). Catalysed by AMP deaminase: AMPD3 (105515746), AMPD2 (105516064), AMPD1 (105505315).
2) IMP => Inosine. IMP + H2O <=> Inosine + Orthophosphate (R01126, EC 3.1.3.5). Catalysed by 5'-nucleotidase: NT5C2 (105522765), NT5C1B (105518294), NT5C (105512015), NT5C1A (105521172); 5'-nucleotidase: NT5E (105519945).
3) From the substrate of step 1: AMP => Adenosine. AMP + H2O <=> Adenosine + Orthophosphate (R00183, EC 3.1.3.5). Catalysed by 5'-nucleotidase: NT5C2, NT5C1B, NT5C, NT5C1A; 5'-nucleotidase: NT5E.
4) Adenosine => Inosine. Adenosine + H2O <=> Inosine + Ammonia (R01560, EC 3.5.4.4). Catalysed by adenosine deaminase: ADA (105502462); purine-nucleoside/S-methyl-5'-thioadenosine phosphorylase / adenosine deaminase: LACC1 (105510476); adenosine deaminase CECR1: ADA2 (105514363).
5) Inosine <=> Hypoxanthine. Inosine + Orthophosphate <=> Hypoxanthine + alpha-D-Ribose 1-phosphate (R01863, EC 2.4.2.1). Catalysed by purine-nucleoside phosphorylase: PNP (105523148); purine-nucleoside/S-methyl-5'-thioadenosine phosphorylase / adenosine deaminase: LACC1.
6) Hypoxanthine => Xanthine. Hypoxanthine + NAD+ + H2O <=> Xanthine + NADH + H+ (R01768, EC 1.17.1.4). Catalysed by xanthine dehydrogenase/oxidase: XDH (105525039). Alternatively: Hypoxanthine + Oxygen + H2O <=> Xanthine + Hydrogen peroxide (R01769, EC 1.17.3.2). Catalysed by xanthine dehydrogenase/oxidase: XDH.
7) Xanthine => Urate. Xanthine + NAD+ + H2O <=> Urate + NADH + H+ (R02103, EC 1.17.1.4). Catalysed by xanthine dehydrogenase/oxidase: XDH. Alternatively: Xanthine + H2O + Oxygen <=> Urate + Hydrogen peroxide (R02107, EC 1.17.3.2). Catalysed by xanthine dehydrogenase/oxidase: XDH.

[Adenine ribonucleotide biosynthesis, IMP => ADP,ATP (module M00049, complete in this genome)]
1) IMP => N6-(1,2-Dicarboxyethyl)-AMP. GTP + IMP + L-Aspartate <=> GDP + Orthophosphate + N6-(1,2-Dicarboxyethyl)-AMP (R01135, EC 6.3.4.4). Catalysed by adenylosuccinate synthase: ADSS1 (105518416), ADSS2 (105521503).
2) N6-(1,2-Dicarboxyethyl)-AMP => AMP. N6-(1,2-Dicarboxyethyl)-AMP <=> Fumarate + AMP (R01083, EC 4.3.2.2). Catalysed by adenylosuccinate lyase: ADSL.
3) AMP <=> ADP. ATP + AMP <=> 2 ADP (R00127, EC 2.7.4.3). Catalysed by adenylate kinase: 105522696, AK8 (105503994), AK1 (105504066), AK4 (105510806), AK7 (105518485), AK5 (105519712), AK2 (105521256); adenylate kinase: AK6 (105524164). Alternatively: Nucleoside triphosphate + AMP <=> NDP + ADP (R00333, EC 2.7.4.10). Catalysed by nucleoside-triphosphate--adenylate kinase: AK3 (105508464).
4) ADP <=> ATP. ATP + NDP <=> ADP + Nucleoside triphosphate (R00331, EC 2.7.4.6). Catalysed by nucleoside-diphosphate kinase: NME3 (105522886), NME6 (105509742), 105524636, NME4 (105524710), NME7 (105505560), 105527449, 105507198.

[Guanine ribonucleotide biosynthesis, IMP => GDP,GTP (module M00050, complete in this genome)]
1) IMP => Xanthosine 5'-phosphate. IMP + NAD+ + H2O <=> Xanthosine 5'-phosphate + NADH + H+ (R01130, EC 1.1.1.205). Catalysed by IMP dehydrogenase: IMPDH2 (105509719), IMPDH1 (105509994), 105511972.
2) Xanthosine 5'-phosphate => GMP. ATP + Xanthosine 5'-phosphate + Ammonia <=> AMP + Diphosphate + GMP (R01230, EC 6.3.5.2). Catalysed by GMP synthase (glutamine-hydrolysing): GMPS (105524006). Alternatively: ATP + Xanthosine 5'-phosphate + L-Glutamine + H2O <=> AMP + Diphosphate + GMP + L-Glutamate (R01231, EC 6.3.5.2). Catalysed by GMP synthase (glutamine-hydrolysing): GMPS.
3) GMP <=> GDP. ATP + GMP <=> ADP + GDP (R00332, EC 2.7.4.8). Catalysed by guanylate kinase: GUK1 (105524992).
4) GDP <=> GTP. ATP + GDP <=> ADP + GTP (R00330, EC 2.7.4.6). Catalysed by nucleoside-diphosphate kinase: NME3, NME6, 105524636, NME4, NME7, 105527449, 105507198.

[Guanine ribonucleotide degradation, GMP => Urate (module M00959, complete in this genome)]
1) GMP => Guanosine. GMP + H2O <=> Guanosine + Orthophosphate (R01227, EC 3.1.3.5). Catalysed by 5'-nucleotidase: NT5C2, NT5C1B, NT5C, NT5C1A; 5'-nucleotidase: NT5E.
2) Guanosine <=> Guanine. Guanosine + Orthophosphate <=> Guanine + alpha-D-Ribose 1-phosphate (R02147, EC 2.4.2.1). Catalysed by purine-nucleoside phosphorylase: PNP; purine-nucleoside/S-methyl-5'-thioadenosine phosphorylase / adenosine deaminase: LACC1.
3) Guanine => Xanthine. Guanine + H2O <=> Xanthine + Ammonia (R01676, EC 3.5.4.3). Catalysed by guanine deaminase: GDA (105515254).
4) Xanthine => Urate. Reaction R02103 (XDH), as in step 7 of module M00958. Alternatively: Reaction R02107 (XDH), as in step 7 of module M00958.

[Deoxyribonucleotide biosynthesis, ADP/GDP/CDP/UDP => dATP/dGTP/dCTP/dUTP (module M00053, complete in this genome)]
1) ADP => dADP. dADP + Thioredoxin disulfide + H2O <=> Thioredoxin + ADP (R02017, EC 1.17.4.1). Catalysed by ribonucleoside-diphosphate reductase subunit M1: RRM1 (105522325); ribonucleoside-diphosphate reductase subunit M2: RRM2B (105504121), RRM2 (105525327).
2) dADP <=> dATP. ATP + dADP <=> ADP + dATP (R01137, EC 2.7.4.6). Catalysed by nucleoside-diphosphate kinase: NME3, NME6, 105524636, NME4, NME7, 105527449, 105507198.
3) New starting compound: GDP => dGDP. dGDP + Thioredoxin disulfide + H2O <=> GDP + Thioredoxin (R02019, EC 1.17.4.1). Catalysed by ribonucleoside-diphosphate reductase subunit M1: RRM1; ribonucleoside-diphosphate reductase subunit M2: RRM2B, RRM2.
4) dGDP <=> dGTP. ATP + dGDP <=> ADP + dGTP (R01857, EC 2.7.4.6). Catalysed by nucleoside-diphosphate kinase: NME3, NME6, 105524636, NME4, NME7, 105527449, 105507198.
5) New starting compound: CDP => dCDP. dCDP + Thioredoxin disulfide + H2O <=> Thioredoxin + CDP (R02024, EC 1.17.4.1). Catalysed by ribonucleoside-diphosphate reductase subunit M1: RRM1; ribonucleoside-diphosphate reductase subunit M2: RRM2B, RRM2.
6) dCDP => dCTP. ATP + dCDP <=> ADP + dCTP (R02326, EC 2.7.4.6). Catalysed by nucleoside-diphosphate kinase: NME3, NME6, 105524636, NME4, NME7, 105527449, 105507198.
7) New starting compound: UDP => dUDP. dUDP + Thioredoxin disulfide + H2O <=> Thioredoxin + UDP (R02018, EC 1.17.4.1). Catalysed by ribonucleoside-diphosphate reductase subunit M1: RRM1; ribonucleoside-diphosphate reductase subunit M2: RRM2B, RRM2.
8) dUDP => dUTP. ATP + dUDP <=> ADP + dUTP (R02331, EC 2.7.4.6). Catalysed by nucleoside-diphosphate kinase: NME3, NME6, 105524636, NME4, NME7, 105527449, 105507198.

[Purine degradation, xanthine => urea (module M00546, partly present)]
1) Xanthine => Urate. Reaction R02103 (XDH), as in step 7 of module M00958. Alternatively: Reaction R02107 (XDH), as in step 7 of module M00958.
2) Urate => 5-Hydroxyisourate. Urate + Oxygen + H2O <=> 5-Hydroxyisourate + Hydrogen peroxide (R02106, EC 1.7.3.3). Catalysed by urate oxidase: 105521857.
3) 5-Hydroxyisourate => 5-Hydroxy-2-oxo-4-ureido-2,5-dihydro-1H-imidazole-5-carboxylate. 5-Hydroxyisourate + H2O <=> 5-Hydroxy-2-oxo-4-ureido-2,5-dihydro-1H-imidazole-5-carboxylate (R06601, EC 3.5.2.17). Catalysed by 5-hydroxyisourate hydrolase: 105501858.
4) 5-Hydroxy-2-oxo-4-ureido-2,5-dihydro-1H-imidazole-5-carboxylate => (S)-Allantoin. Reaction R06604. No gene is listed for this step.
5) (S)-Allantoin <=> Allantoate. Reaction R02425. No gene is listed for this step.
6) Allantoate <=> Urea. Allantoate + H2O <=> (S)-Ureidoglycolate + Urea (R02422, EC 3.5.3.4). Catalysed by allantoicase: ALLC (105525352).

[Further reactions]
* D-Ribose 5-phosphate => 5-Phospho-alpha-D-ribose 1-diphosphate. ATP + D-Ribose 5-phosphate <=> AMP + 5-Phospho-alpha-D-ribose 1-diphosphate (R01049, EC 2.7.6.1). Catalysed by ribose-phosphate pyrophosphokinase: PRPS1 (105523754), PRPS2 (105518052), PRPS1L1 (105513306).
* 1-(5'-Phosphoribosyl)-5-amino-4-imidazolecarboxamide <=> 5-Amino-4-imidazolecarboxyamide. 1-(5'-Phosphoribosyl)-5-amino-4-imidazolecarboxamide + Diphosphate <=> 5-Amino-4-imidazolecarboxyamide + 5-Phospho-alpha-D-ribose 1-diphosphate (R04378, EC 2.4.2.7). Catalysed by adenine phosphoribosyltransferase: APRT (105501879).
* Hypoxanthine => IMP. IMP + Diphosphate <=> Hypoxanthine + 5-Phospho-alpha-D-ribose 1-diphosphate (R01132, EC 2.4.2.8). Catalysed by hypoxanthine phosphoribosyltransferase: HPRT1 (105516497).
* Adenine <=> Deoxyadenosine. Deoxyadenosine + Orthophosphate <=> Adenine + 2-Deoxy-D-ribose 1-phosphate (R02557, EC 2.4.2.1). Catalysed by purine-nucleoside phosphorylase: PNP.
* Deoxyadenosine => dAMP. ATP + Deoxyadenosine <=> ADP + dAMP (R02089, EC 2.7.1.76). Catalysed by deoxycitidine/deoxyadenosine/deoxyguanosine kinase: DCK (105501267).
* dAMP <=> dADP. ATP + dAMP <=> ADP + dADP (R01547, EC 2.7.4.3). Catalysed by adenylate kinase: 105522696, AK8, AK1, AK4, AK7, AK5, AK2; adenylate kinase: AK6.
* dAMP <=> Deoxyadenosine. dAMP + H2O <=> Deoxyadenosine + Orthophosphate (R02088, EC 3.1.3.5, 3.1.3.89). Catalysed by 5'-nucleotidase: NT5C2, NT5C1B, NT5C, NT5C1A; 5'-deoxynucleotidase: HDDC2 (105513565); 5'-nucleotidase: NT5E.
* Deoxyadenosine => Deoxyinosine. Deoxyadenosine + H2O <=> Deoxyinosine + Ammonia (R02556, EC 3.5.4.4). Catalysed by adenosine deaminase: ADA; adenosine deaminase CECR1: ADA2.
* Deoxyinosine <=> Hypoxanthine. Deoxyinosine + Orthophosphate <=> Hypoxanthine + 2-Deoxy-D-ribose 1-phosphate (R02748, EC 2.4.2.1). Catalysed by purine-nucleoside phosphorylase: PNP.
* Adenine => 8-Hydroxyadenine. Adenine + NAD+ + H2O <=> 8-Hydroxyadenine + NADH + H+ (R12987, EC 1.17.1.4). Catalysed by xanthine dehydrogenase/oxidase: XDH.
* 8-Hydroxyadenine => 2,8-Dihydroxyadenine. 8-Hydroxyadenine + NAD+ + H2O <=> 2,8-Dihydroxyadenine + NADH + H+ (R12988, EC 1.17.1.4). Catalysed by xanthine dehydrogenase/oxidase: XDH.
* 8-Hydroxyadenine => 2,8-Dihydroxyadenine. 8-Hydroxyadenine + H2O + Oxygen <=> 2,8-Dihydroxyadenine + Hydrogen peroxide (R12990, EC 1.17.3.2). Catalysed by xanthine dehydrogenase/oxidase: XDH.
* Adenine => 8-Hydroxyadenine. Adenine + H2O + Oxygen <=> 8-Hydroxyadenine + Hydrogen peroxide (R12989, EC 1.17.3.2). Catalysed by xanthine dehydrogenase/oxidase: XDH.
* AMP <=> Adenine. AMP + Diphosphate <=> Adenine + 5-Phospho-alpha-D-ribose 1-diphosphate (R00190, EC 2.4.2.7). Catalysed by adenine phosphoribosyltransferase: APRT.
* Adenosine <=> AMP. ATP + Adenosine <=> ADP + AMP (R00185, EC 2.7.1.20). Catalysed by adenosine kinase: ADK (105502082).
* Adenosine <=> Adenine. Adenosine + Orthophosphate <=> Adenine + alpha-D-Ribose 1-phosphate (R01561, EC 2.4.2.1). Catalysed by purine-nucleoside phosphorylase: PNP; purine-nucleoside/S-methyl-5'-thioadenosine phosphorylase / adenosine deaminase: LACC1.
* Xanthine => Xanthosine 5'-phosphate. Xanthosine 5'-phosphate + Diphosphate <=> Xanthine + 5-Phospho-alpha-D-ribose 1-diphosphate (R02142, EC 2.4.2.8). Catalysed by hypoxanthine phosphoribosyltransferase: HPRT1.
* Xanthosine 5'-phosphate => Xanthosine. Xanthosine 5'-phosphate + H2O <=> Xanthosine + Orthophosphate (R02719, EC 3.1.3.5). Catalysed by 5'-nucleotidase: NT5C2, NT5C1B, NT5C, NT5C1A; 5'-nucleotidase: NT5E.
* Xanthosine <=> Xanthine. Xanthosine + Orthophosphate <=> Xanthine + alpha-D-Ribose 1-phosphate (R02297, EC 2.4.2.1). Catalysed by purine-nucleoside phosphorylase: PNP.
* ADP => AMP. ADP + H2O <=> AMP + Orthophosphate (R00122, EC 3.6.1.5). Catalysed by apyrase: ENTPD8 (105522665), ENTPD3 (105518119), ENTPD1 (105518296).
* P1,P4-Bis(5'-adenosyl)tetraphosphate => ATP. P1,P4-Bis(5'-adenosyl)tetraphosphate + H2O <=> ATP + AMP (R00184, EC 3.6.1.17). Catalysed by bis(5'-nucleosidyl)-tetraphosphatase: NUDT2 (105517824).
* ATP => ADP. ATP + H2O <=> ADP + Orthophosphate (R00086, EC 3.6.1.15, 3.6.1.5, 3.6.1.-). Catalysed by adenosinetriphosphatase: ENTPD2 (105522796); apyrase: ENTPD8, ENTPD3, ENTPD1; nucleoside-triphosphatase: 105503177, NTPCR (105507283).
* ATP => AMP. ATP + H2O <=> AMP + Diphosphate (R00087, EC 3.6.1.9). Catalysed by ectonucleotide pyrophosphatase/phosphodiesterase family member 1/3: ENPP3 (105526226), ENPP1 (105526252).
* ATP => 3',5'-Cyclic AMP. ATP <=> 3',5'-Cyclic AMP + Diphosphate (R00089, EC 4.6.1.1). Catalysed by adenylate cyclase 1: ADCY1 (105515072); adenylate cyclase 2: ADCY2 (105510962); adenylate cyclase 3: ADCY3 (105518129); adenylate cyclase 4: ADCY4 (105503715); adenylate cyclase 5: ADCY5 (105517990); adenylate cyclase 6: ADCY6 (105507648); adenylate cyclase 7: ADCY7 (105514953); adenylate cyclase 8: ADCY8 (105509064); adenylate cyclase 9: ADCY9 (105525627); adenylate cyclase 10: ADCY10 (105505542).
* 3',5'-Cyclic AMP => AMP. 3',5'-Cyclic AMP + H2O <=> AMP (R00191, EC 3.1.4.17, 3.1.4.53). Catalysed by cAMP-specific phosphodiesterase 4: PDE4B (105508068), PDE4D (105512439), PDE4A (105520868); cGMP-inhibited 3',5'-cyclic phosphodiesterase B: PDE3B (105521907); dual 3',5'-cyclic-AMP and -GMP phosphodiesterase 11: PDE11A (105513185); calcium/calmodulin-dependent 3',5'-cyclic nucleotide phosphodiesterase: PDE1A (105522246), PDE1B (105503530), PDE1C (105500258); cGMP-dependent 3',5'-cyclic phosphodiesterase: PDE2A (105519627); high affinity cAMP-specific 3',5'-cyclic phosphodiesterase 7: PDE7A (105510891), PDE7B (105526180); high affinity cAMP-specific and IBMX-insensitive 3',5'-cyclic phosphodiesterase 8: PDE8B (105524100), PDE8A (105525438); cAMP and cAMP-inhibited cGMP 3',5'-cyclic phosphodiesterase 10: PDE10A (105506714); cGMP-inhibited 3',5'-cyclic phosphodiesterase A: PDE3A (105520899).
* GMP => IMP. IMP + Ammonia + NADP+ <=> GMP + NADPH + H+ (R01134, EC 1.7.1.7). Catalysed by GMP reductase: GMPR2 (105503728), GMPR (105526669).
* Guanine => GMP. GMP + Diphosphate <=> Guanine + 5-Phospho-alpha-D-ribose 1-diphosphate (R01229, EC 2.4.2.8). Catalysed by hypoxanthine phosphoribosyltransferase: HPRT1.
* GDP => GMP. GDP + H2O <=> GMP + Orthophosphate (R00328, EC 3.6.1.5, 3.6.1.6). Catalysed by apyrase: ENTPD8, ENTPD3, ENTPD1; ectonucleoside triphosphate diphosphohydrolase 5/6: ENTPD5 (105517318), ENTPD6 (105519008); soluble calcium-activated nucleotidase 1: CANT1 (105522117); ectonucleoside triphosphate diphosphohydrolase 4: ENTPD4 (105510201).
* dGTP => dGMP. dGTP + H2O <=> dGMP + Diphosphate (R01855, EC 3.6.1.-). Catalysed by XTP/dITP diphosphohydrolase: ITPA (105512745).
* dGMP <=> Deoxyguanosine. dGMP + H2O <=> Deoxyguanosine + Orthophosphate (R01968, EC 3.1.3.5, 3.1.3.89). Catalysed by 5'-nucleotidase: NT5C2, NT5C1B, NT5C, NT5C1A; 5'-deoxynucleotidase: HDDC2; 5'-nucleotidase: NT5E.
* Deoxyguanosine <=> dGMP. ATP + Deoxyguanosine <=> ADP + dGMP (R01967, EC 2.7.1.113). Catalysed by deoxycitidine/deoxyadenosine/deoxyguanosine kinase: DCK; deoxyguanosine kinase: DGUOK (105514583).
* dGMP <=> dGDP. ATP + dGMP <=> ADP + dGDP (R02090, EC 2.7.4.8). Catalysed by guanylate kinase: GUK1.
* N6-Succino-2-amino-2'-deoxyadenylate => dZMP. N6-Succino-2-amino-2'-deoxyadenylate <=> dZMP + Fumarate (R12851, EC 4.3.2.2). Catalysed by adenylosuccinate lyase: ADSL.
* dZMP => dZDP. dZMP + ATP <=> dZDP + ADP (R12852, EC 2.7.4.8). Catalysed by guanylate kinase: GUK1.
* dZDP => dZTP. dZDP + ATP <=> dZTP + ADP (R12853, EC 2.7.4.6). Catalysed by nucleoside-diphosphate kinase: NME3, NME6, 105524636, NME4, NME7, 105527449, 105507198.
* Deoxyguanosine <=> Guanine. Deoxyguanosine + Orthophosphate <=> Guanine + 2-Deoxy-D-ribose 1-phosphate (R01969, EC 2.4.2.1). Catalysed by purine-nucleoside phosphorylase: PNP.
* GTP => GDP. GTP + H2O <=> GDP + Orthophosphate (R00335, EC 3.6.1.5). Catalysed by apyrase: ENTPD8, ENTPD3, ENTPD1.
* GTP => GMP. GTP + H2O <=> GMP + Diphosphate (R00426, EC 3.6.1.9). Catalysed by ectonucleotide pyrophosphatase/phosphodiesterase family member 1/3: ENPP3, ENPP1.
* Guanosine 3'-diphosphate 5'-triphosphate <=> Guanosine 3',5'-bis(diphosphate). Guanosine 3'-diphosphate 5'-triphosphate + H2O <=> Guanosine 3',5'-bis(diphosphate) + Orthophosphate (R03409, EC 3.6.1.11). Catalysed by exopolyphosphatase: PRUNE1 (105508856).
* Guanosine 3',5'-bis(diphosphate) <=> GDP. Guanosine 3',5'-bis(diphosphate) + H2O <=> GDP + Diphosphate (R00336, EC 3.1.7.2). Catalysed by guanosine-3',5'-bis(diphosphate) 3'-pyrophosphohydrolase: HDDC3 (105516188).
* GTP => 3',5'-Cyclic GMP. GTP <=> 3',5'-Cyclic GMP + Diphosphate (R00434, EC 4.6.1.1, 4.6.1.2). Catalysed by adenylate cyclase 1: ADCY1; adenylate cyclase 2: ADCY2; adenylate cyclase 3: ADCY3; adenylate cyclase 4: ADCY4; adenylate cyclase 5: ADCY5; adenylate cyclase 6: ADCY6; adenylate cyclase 7: ADCY7; adenylate cyclase 8: ADCY8; adenylate cyclase 9: ADCY9; adenylate cyclase 10: ADCY10; guanylate cyclase soluble subunit alpha: GUCY1A2 (105501190), GUCY1A1 (105524458); guanylate cyclase soluble subunit beta: 105509734, GUCY1B1 (105524456); heat-stable enterotoxin receptor: GUCY2C (105520447); guanylate cyclase 2D/E: 105509646, GUCY2D (105523692); guanylate cyclase 2F: GUCY2F (105518618); atrial natriuretic peptide receptor 1: NPR1 (105501981); atrial natriuretic peptide receptor 2: NPR2 (105509898); guanylate cyclase 2G: 105501829.
* 3',5'-Cyclic GMP => GMP. 3',5'-Cyclic GMP + H2O <=> GMP (R01234, EC 3.1.4.17, 3.1.4.35). Catalysed by rod cGMP-specific 3',5'-cyclic phosphodiesterase subunit alpha: PDE6A (105504221); cGMP-inhibited 3',5'-cyclic phosphodiesterase B: PDE3B; dual 3',5'-cyclic-AMP and -GMP phosphodiesterase 11: PDE11A; calcium/calmodulin-dependent 3',5'-cyclic nucleotide phosphodiesterase: PDE1A, PDE1B, PDE1C; rod cGMP-specific 3',5'-cyclic phosphodiesterase subunit beta: PDE6B (105508039); cone cGMP-specific 3',5'-cyclic phosphodiesterase subunit alpha': PDE6C (105506240); retinal rod rhodopsin-sensitive cGMP 3',5'-cyclic phosphodiesterase subunit delta: PDE6D (105518878); retinal rod rhodopsin-sensitive cGMP 3',5'-cyclic phosphodiesterase subunit gamma: PDE6G (105524862); retinal cone rhodopsin-sensitive cGMP 3',5'-cyclic phosphodiesterase subunit gamma: PDE6H (105521469); high affinity cGMP-specific 3',5'-cyclic phosphodiesterase 9: PDE9A (105520389); cGMP-specific 3',5'-cyclic phosphodiesterase: PDE5A (105519355); cGMP-dependent 3',5'-cyclic phosphodiesterase: PDE2A; cAMP and cAMP-inhibited cGMP 3',5'-cyclic phosphodiesterase 10: PDE10A; cGMP-inhibited 3',5'-cyclic phosphodiesterase A: PDE3A.
* GTP => P1,P4-Bis(5'-guanosyl) tetraphosphate. P1,P4-Bis(5'-guanosyl) tetraphosphate + H2O <=> GTP + GMP (R01232, EC 3.6.1.17). Catalysed by bis(5'-nucleosidyl)-tetraphosphatase: NUDT2.
* P1,P3-Bis(5'-adenosyl) triphosphate => ADP. P1,P3-Bis(5'-adenosyl) triphosphate + H2O <=> ADP + AMP (R00187, EC 3.6.1.29). Catalysed by bis(5'-adenosyl)-triphosphatase: FHIT (105515399); ectonucleotide pyrophosphatase/phosphodiesterase family member 4: ENPP4 (105524873).
* ITP => IDP. ITP + H2O <=> IDP + Orthophosphate (R00719, EC 3.6.1.5). Catalysed by apyrase: ENTPD8, ENTPD3, ENTPD1.
* IDP <=> ITP. ATP + IDP <=> ADP + ITP (R00722, EC 2.7.4.6). Catalysed by nucleoside-diphosphate kinase: NME3, NME6, 105524636, NME4, NME7, 105527449, 105507198.
* ITP => IMP. ITP + H2O <=> IMP + Diphosphate (R00720, EC 3.6.1.66). Catalysed by XTP/dITP diphosphohydrolase: ITPA.
* IDP => IMP. IDP + H2O <=> IMP + Orthophosphate (R00961, EC 3.6.1.5, 3.6.1.6, 3.6.1.64). Catalysed by apyrase: ENTPD8, ENTPD3, ENTPD1; ectonucleoside triphosphate diphosphohydrolase 5/6: ENTPD5, ENTPD6; soluble calcium-activated nucleotidase 1: CANT1; ectonucleoside triphosphate diphosphohydrolase 4: ENTPD4; U8 snoRNA-decapping enzyme: NUDT16 (105505740).
* ADP-ribose => D-Ribose 5-phosphate. ADP-ribose + H2O <=> AMP + D-Ribose 5-phosphate (R01054, EC 3.6.1.13, 3.6.1.53). Catalysed by manganese-dependent ADP-ribose/CDP-alcohol diphosphatase: ADPRM (105505425); ADP-ribose diphosphatase / 8-oxo-dGDP phosphatase / ADP-D-ribose pyrophosphorylase: NUDT5 (105506182); ADP-ribose diphosphatase: NUDT9 (105518714).
* alpha-D-Ribose 1-phosphate <=> D-Ribose 5-phosphate (R01057, EC 5.4.2.2, 5.4.2.7). Catalysed by phosphoglucomutase: PGM1 (105510893), 105511727, 105511741; phosphoglucomutase / phosphopentomutase: PGM2 (105516793).
* P1,P4-Bis(5'-xanthosyl) tetraphosphate => XTP. P1,P4-Bis(5'-xanthosyl) tetraphosphate + H2O <=> XTP + Xanthosine 5'-phosphate (R02805, EC 3.6.1.17). Catalysed by bis(5'-nucleosidyl)-tetraphosphatase: NUDT2.
* XTP => Xanthosine 5'-phosphate. XTP + H2O <=> Xanthosine 5'-phosphate + Diphosphate (R02720, EC 3.6.1.66). Catalysed by XTP/dITP diphosphohydrolase: ITPA.
* dIDP <=> dITP. ATP + dIDP <=> ADP + dITP (R03530, EC 2.7.4.6). Catalysed by nucleoside-diphosphate kinase: NME3, NME6, 105524636, NME4, NME7, 105527449, 105507198.
* dITP => 2'-Deoxyinosine 5'-phosphate. dITP + H2O <=> 2'-Deoxyinosine 5'-phosphate + Diphosphate (R03531, EC 3.6.1.66). Catalysed by XTP/dITP diphosphohydrolase: ITPA.
* dIDP => 2'-Deoxyinosine 5'-phosphate. dIDP + H2O <=> 2'-Deoxyinosine 5'-phosphate + Orthophosphate (R10235, EC 3.6.1.64). Catalysed by U8 snoRNA-decapping enzyme: NUDT16.
* Sulfate => Adenylyl sulfate. ATP + Sulfate <=> Diphosphate + Adenylyl sulfate (R00529, EC 2.7.7.4). Catalysed by 3'-phosphoadenosine 5'-phosphosulfate synthase: PAPSS2 (105509514), PAPSS1 (105514392).
* Adenylyl sulfate => 3'-Phosphoadenylyl sulfate. ATP + Adenylyl sulfate <=> ADP + 3'-Phosphoadenylyl sulfate (R00509, EC 2.7.1.25). Catalysed by 3'-phosphoadenosine 5'-phosphosulfate synthase: PAPSS2, PAPSS1.

[Compounds on the reference map, across all species]
ATP; ADP; CO2; Ammonia; AMP; GDP; Glycine; DNA; GTP; RNA; Glyoxylate; 3'-Phosphoadenylyl sulfate; Adenosine 3',5'-bisphosphate; Sulfate; L-Glutamine; ITP; Urea; IDP; D-Ribose 5-phosphate; 5-Phospho-alpha-D-ribose 1-diphosphate; IMP; dATP; GMP; Adenine; Carbamoyl phosphate; dADP; Oxalate; Adenosine; Adenylyl sulfate; Guanine; Hypoxanthine; dGTP; HCO3-; Inosine; ADP-ribose; Deoxyguanosine; dAMP; dGDP; dGMP; Urate; Xanthine; Guanosine; Allantoate; Deoxyadenosine; 3',5'-Cyclic AMP; (S)-Ureidoglycolate; alpha-D-Ribose 1-phosphate; Xanthosine 5'-phosphate; XTP; Oxalureate; 3',5'-Cyclic GMP; Guanosine 3',5'-bis(diphosphate); P1,P4-Bis(5'-adenosyl)tetraphosphate; P1,P4-Bis(5'-guanosyl) tetraphosphate; dIDP; dITP; 3'-AMP; Oxamate; Xanthosine; (S)-Ureidoglycine; (R)(-)-Allantoin; (S)-Allantoin; 2',3'-Cyclic AMP; N-Formiminoglycine; 5-Phosphoribosylamine; Aminoimidazole ribotide; Adenosine tetraphosphate; Inosine 5'-tetraphosphate; N6-(1,2-Dicarboxyethyl)-AMP; 5'-Phosphoribosylglycinamide; 5-Amino-4-imidazolecarboxyamide; 5'-Phosphoribosyl-N-formylglycinamide; P1,P4-Bis(5'-xanthosyl) tetraphosphate; Guanosine 3'-diphosphate 5'-triphosphate; 2-(Formamido)-N1-(5'-phosphoribosyl)acetamidine; 1-(5'-Phosphoribosyl)-5-amino-4-imidazolecarboxamide; 1-(5'-Phosphoribosyl)-5-formamido-4-imidazolecarboxamide; 1-(5-Phospho-D-ribosyl)-5-amino-4-imidazolecarboxylate; 1-(5'-Phosphoribosyl)-5-amino-4-(N-succinocarboxamide)-imidazole; 5-Aminoimidazole; Deoxyinosine; Urate-3-ribonucleoside; 5-Ureido-4-imidazole carboxylate; 5-Amino-4-imidazole carboxylate; Acetyl adenylate; Guanosine 3'-phosphate; 2',3'-Cyclic GMP; Imidazolone; 2'-Deoxyinosine 5'-phosphate; P1,P3-Bis(5'-adenosyl) triphosphate; 5'-Benzoylphosphoadenosine; 5'-Butyrylphosphoinosine; 5-Hydroxyisourate; 5-Hydroxy-2-oxo-4-ureido-2,5-dihydro-1H-imidazole-5-carboxylate; 5-Carboxyamino-1-(5-phospho-D-ribosyl)imidazole; N6-Succino-2-amino-2'-deoxyadenylate; dZMP; dZDP; dZTP; 8-Hydroxyadenine; 2,8-Dihydroxyadenine

[Modules complete in this genome]
* De novo purine biosynthesis, PRPP + glutamine => IMP (M00048)
* Adenine ribonucleotide biosynthesis, IMP => ADP,ATP (M00049)
* Guanine ribonucleotide biosynthesis, IMP => GDP,GTP (M00050)
* Deoxyribonucleotide biosynthesis, ADP/GDP/CDP/UDP => dATP/dGTP/dCTP/dUTP (M00053)
* PRPP biosynthesis, ribose-5P => PRPP (M00005)
* Guanine ribonucleotide degradation, GMP => Urate (M00959)
* Adenine ribonucleotide degradation, AMP => Urate (M00958)

[Related pathways]
* Pentose phosphate pathway; Arginine biosynthesis; Alanine, aspartate and glutamate metabolism; Glycine, serine and threonine metabolism; Histidine metabolism; Glyoxylate and dicarboxylate metabolism; Thiamine metabolism; Riboflavin metabolism; Folate biosynthesis
